A KEGG organism pathway
Organism: Citrobacter enshiensis (Prokaryotes > Bacteria > Enterobacteria > Citrobacter)
The steps and any description are KEGG's general ones. This genome's genes are matched to them by orthology.

Genes:
- secY (P2W74_01900): preprotein translocase subunit SecY [K03076]
- secE (P2W74_21850): preprotein translocase subunit SecE [K03073]
- secG (P2W74_02520): preprotein translocase subunit SecG [K03075]
- secD (P2W74_17475): protein translocase subunit SecD [K03072]
- secF (P2W74_17470): protein translocase subunit SecF [K03074]
- yajC (P2W74_17480): preprotein translocase subunit YajC [K03210]
- secA (P2W74_19050): preprotein translocase subunit SecA [K03070; EC 7.4.2.8]
- secB (P2W74_00515): protein-export chaperone SecB [K03071]
- secM (P2W74_19055): secA translation cis-regulator SecM [K13301]
- ffh (P2W74_05810): signal recognition particle protein [K03106; EC 3.6.5.4]
- ffs (P2W74_17185): signal recognition particle sRNA small type [K01983]
- ftsY (P2W74_01160): signal recognition particle-docking protein FtsY [K03110]
- arsA (P2W74_04175): arsenical pump-driving ATPase [K01551; EC 7.3.2.7, 7.3.-.-]
- tatA (P2W74_22805): Sec-independent protein translocase subunit TatA [K03116]
- tatB (P2W74_22800): Sec-independent protein translocase protein TatB [K03117]
- tatC (P2W74_22795): Sec-independent protein translocase subunit TatC [K03118]
- tatE (P2W74_16400): twin-arginine translocase subunit TatE [K03425]
- lepB (P2W74_06025): signal peptidase I [K03100; EC 3.4.21.89]
- lspA (P2W74_19390): signal peptidase II [K03101; EC 3.4.23.36]

Name of this pathway: Protein export - Citrobacter enshiensis
KEGG pathway cens03060
Class: Genetic Information Processing > Folding, sorting and degradation

The protein export is the active transport of proteins from the cytoplasm to the exterior of the cell, or to the periplasmic compartment in Gram-negative bacteria. The sec dependent pathway is the general protein export system that transports newly synthesized proteins into or across the cell membrane. The translocation channel is formed from a conserved trimeric membrane protein complex, called the Sec61/SecY complex. The twin-arginine translocation (Tat) pathway is another protein transport system that transports folded proteins in bacteria, archaea, and chloroplasts. Many Tat systems comprise three functionally different membrane proteins, TatA, TatB, and TatC, but TatA and TatE seem to have overlapping functions, with TatA having by far the more important role.
